Organism: Streptomyces populi. Proteins placed by automatic annotation (unreviewed entries).

Sub-pathway: L-seryl-tRNA(Sec) from L-serine and tRNA(Sec)
Step 1 of 1: serine--tRNA ligase (EC 6.1.1.11). Genes: serS (CW362_32120, A0A2I0SGI2)
  tRNA(Ser) + L-serine + ATP = L-seryl-tRNA(Ser) + AMP + diphosphate + H(+) [RHEA:12292]
  tRNA(Sec) + L-serine + ATP = L-seryl-tRNA(Sec) + AMP + diphosphate + H(+) [RHEA:42580]

Pathway: selenocysteinyl-tRNA(Sec) biosynthesis (aminoacyl-trna biosynthesis) in Streptomyces populi.
